Bacterial secretion system - Stappia indica
KEGG pathway siw03070
Organism: Stappia indica (Prokaryotes > Bacteria > Alphaproteobacteria > Stappia)
The steps and any description are KEGG's general ones. This genome's genes are matched to them by orthology.
Class: Environmental Information Processing > Membrane transport

Gram-negative bacteria secrete a wide range of proteins whose functions include biogenesis of organelles, such as pilli and flagella, nutrient acquisition, virulence, and efflux of drugs and other toxins. Six distinct secretion systems have been shown to mediate protein export through the inner and outer membranes of Gram-negative bacteria. These pathways are highly conserved throughout the Gram-negative bacterial species. In Gram-positive bacteria, secreted proteins are commonly translocated across the single membrane by the Sec pathway or the two-arginine (Tat) pathway.

## Genes
- GH266_01870: TolC family outer membrane protein [K12340]
- secD (GH266_06965): protein translocase subunit SecD [K12257]
- secE (GH266_04885): preprotein translocase subunit SecE [K03073]
- secG (GH266_01660): preprotein translocase subunit SecG [K03075]
- secY (GH266_04720): preprotein translocase subunit SecY [K03076]
- GH266_20330: hypothetical protein [K03076]
- yajC (GH266_01840): preprotein translocase subunit YajC [K03210]
- yidC (GH266_17175): membrane protein insertase YidC [K03217]
- secA (GH266_11045): preprotein translocase subunit SecA [K03070; EC 7.4.2.8]
- ftsY (GH266_11890): signal recognition particle-docking protein FtsY [K03110]
- secB (GH266_14085): protein-export chaperone SecB [K03071]
- GH266_11655: signal recognition particle protein [K03106; EC 3.6.5.4]
- GH266_02025: twin-arginine translocase TatA/TatE family subunit [K03116]
- tatB (GH266_02020): twin-arginine translocase subunit TatB [K03117]
- tatC (GH266_02015): twin-arginine translocase subunit TatC [K03118]
- traG (GH266_12440): IncP-type conjugal transfer protein TraG [K03205; EC 7.4.2.8]
